# Coenzyme metabolism > biotin biosynthesis > 7-keto-8-aminopelargonic acid (KAPA) synthase

Organism: Medicago truncatula
Source: MapMan bin assignment (PLAZA 5.0)

Genes assigned to this bin (1):
- Medtr3g008020

Identifier: 7.6.1
Parent bin: Coenzyme metabolism > biotin biosynthesis
